Organism: Zea mays CML69
Source: MaizeGDB_E2P2_CML69 E2P2 pathway table (computationally predicted pathway/genome database)

Reaction steps:
1. L-arginine + H+ => agmatine + CO2 (EC 4.1.1.19; location: periplasm (sensu Gram-negative Bacteria), cytosol)
   enzyme: arginine decarboxylase, encoded by Zm00020ab029020, Zm00020ab065100, Zm00020ab187550, Zm00020ab362590, Zm00020ab384170, Zm00020ab400470, Zm00020ab405670
2. H2O + agmatine => ammonium + N-carbamoylputrescine (EC 3.5.3.12)
   enzyme: agmatine deiminase, encoded by Zm00020ab431940
3. 2 H+ + N-carbamoylputrescine + H2O => putrescine + CO2 + ammonium (EC 3.5.1.53)
   enzyme: N-carbamoylputrescine amidase, encoded by Zm00020ab246270

Genes (9): Zm00020ab029020, Zm00020ab065100, Zm00020ab187550, Zm00020ab362590, Zm00020ab384170, Zm00020ab400470, Zm00020ab405670, Zm00020ab431940, Zm00020ab246270

The pathway described above is: putrescine biosynthesis II

Identifier: PWY-43
Pathway class: Putrescine Biosynthesis
Part of: superpathway of polyamine biosynthesis II
Linked pathways: putrescine -> spermidine biosynthesis I
Evidence in the reference record: computational

Summary (from the reference record of this pathway):
General Information: The polyamines (the most common of which are putrescine, spermidine and spermine) are a group of positively charged organic polycations that are involved in many biological processes, including binding to nucleic acids, stabilizing membranes, and stimulating several enzymes. In plants, polyamines have been involved in senescence and morphogenesis [PMID 11537482]. Their specific molecular functions in vivo are however not yet fully understood. putrescine and spermidine are found in all life forms, and spermine is found mostly in eukaryotes. putrescine is formed from L-arginine by arginine decarboxylase (ADC) (this pathway or, putatively, via putrescine biosynthesis I). [Note: putrescine can also be formed directly from L-ornithine by ornithine decarboxylase (ODC; EC 4.1.1.7). However, it has been shown in the literature that Arabidopsis thaliana most likely lacks enzymes catalyzing reaction EC 4.1.1.17 [PMID 11576438] (but is present in other plant species).] There are two flavors of the ADC pathway. In both cases L-arginine is first converted to agmatine by a biosynthetic arginine decarboxylase. However, in enterobacteria and mycobacteria agmatine is converted directly to putrescine by the enzyme agmatinase (this pathway), while in higher plants, Pseudomonas spp., Aeromonas spp., and lactic bacteria, agmatine is first hydrolyzed by agmatine deiminase into N-carbamoylputrescine and ammonia, and putrescine is formed by removal of the ureido group from N-carbamoylputrescine by the enzyme N-carbamoylputrescine amidohydrolase (this pathway).
